L-isoleucine biosynthesis in Lacticaseibacillus camelliae DSM 22697 = JCM 13995

Class: Amino-acid biosynthesis. Proteins placed by automatic annotation (unreviewed entries).

Sub-pathway: L-isoleucine from 2-oxobutanoate
Step 4 of 4: branched-chain-amino-acid transaminase (EC 2.6.1.42). Genes: FC75_GL001463 (A0A0R2F473)
  L-isoleucine + 2-oxoglutarate = (S)-3-methyl-2-oxopentanoate + L-glutamate [RHEA:24801]
  L-leucine + 2-oxoglutarate = 4-methyl-2-oxopentanoate + L-glutamate [RHEA:18321]
  L-valine + 2-oxoglutarate = 3-methyl-2-oxobutanoate + L-glutamate [RHEA:24813]
